Pathway: Valine, leucine and isoleucine biosynthesis - Novosphingobium humi
KEGG pathway nhum00290
Organism: Novosphingobium humi (Prokaryotes > Bacteria > Alphaproteobacteria > Novosphingobium)
Genes are placed on KEGG's reference pathway by orthology. The organism may not use every step.
Only part of this genome's gene assignments is listed here.
Class: Metabolism > Amino acid metabolism

## Valine/isoleucine biosynthesis, pyruvate => valine / 2-oxobutanoate => isoleucine (module M00019, complete in this genome)
1. Pyruvate => (S)-2-Acetolactate. (S)-2-Acetolactate + CO2 <=> 2 Pyruvate (R00226, EC 2.2.1.6). Catalysed by acetolactate synthase I/II/III large subunit: ilvB (PQ457_05290), PQ457_09190, PQ457_17170, PQ457_19810; acetolactate synthase I/III small subunit: ilvN (PQ457_05285).
2. (S)-2-Acetolactate <=> 3-Hydroxy-3-methyl-2-oxobutanoic acid (R05071, EC 1.1.1.86). Catalysed by ketol-acid reductoisomerase: ilvC (PQ457_05280).
3. 3-Hydroxy-3-methyl-2-oxobutanoic acid <=> (R)-2,3-Dihydroxy-3-methylbutanoate. (R)-2,3-Dihydroxy-3-methylbutanoate + NADP+ <=> 3-Hydroxy-3-methyl-2-oxobutanoic acid + NADPH + H+ (R04440, EC 1.1.1.86). Catalysed by ketol-acid reductoisomerase: ilvC.
Alternative to steps 2-3: (S)-2-Acetolactate => (R)-2,3-Dihydroxy-3-methylbutanoate. (R)-2,3-Dihydroxy-3-methylbutanoate + NADP+ <=> (S)-2-Acetolactate + NADPH + H+ (R04439, EC 1.1.1.86). Catalysed by ketol-acid reductoisomerase: ilvC.
4. (R)-2,3-Dihydroxy-3-methylbutanoate => 3-Methyl-2-oxobutanoic acid. (R)-2,3-Dihydroxy-3-methylbutanoate <=> 3-Methyl-2-oxobutanoic acid + H2O (R04441, EC 4.2.1.9). Catalysed by dihydroxy-acid dehydratase: ilvD (PQ457_08710).
5. 3-Methyl-2-oxobutanoic acid => L-Valine. L-Valine + 2-Oxoglutarate <=> 3-Methyl-2-oxobutanoic acid + L-Glutamate (R01214, EC 2.6.1.42). Catalysed by branched-chain amino acid aminotransferase: PQ457_09290.
6. New starting compound: 2-Oxobutanoate => (S)-2-Aceto-2-hydroxybutanoate. Pyruvate + 2-Oxobutanoate <=> (S)-2-Aceto-2-hydroxybutanoate + CO2 (R08648, EC 2.2.1.6). Catalysed by acetolactate synthase I/II/III large subunit: ilvB, PQ457_09190, PQ457_17170, PQ457_19810; acetolactate synthase I/III small subunit: ilvN.
7. (S)-2-Aceto-2-hydroxybutanoate <=> (R)-3-Hydroxy-3-methyl-2-oxopentanoate (R05069, EC 1.1.1.86). Catalysed by ketol-acid reductoisomerase: ilvC.
8. (R)-3-Hydroxy-3-methyl-2-oxopentanoate <=> (R)-2,3-Dihydroxy-3-methylpentanoate. (R)-2,3-Dihydroxy-3-methylpentanoate + NADP+ <=> (R)-3-Hydroxy-3-methyl-2-oxopentanoate + NADPH + H+ (R05068, EC 1.1.1.86). Catalysed by ketol-acid reductoisomerase: ilvC.
9. (R)-2,3-Dihydroxy-3-methylpentanoate => (S)-3-Methyl-2-oxopentanoic acid. (R)-2,3-Dihydroxy-3-methylpentanoate <=> (S)-3-Methyl-2-oxopentanoic acid + H2O (R05070, EC 4.2.1.9). Catalysed by dihydroxy-acid dehydratase: ilvD.
10. (S)-3-Methyl-2-oxopentanoic acid => L-Isoleucine. L-Isoleucine + 2-Oxoglutarate <=> (S)-3-Methyl-2-oxopentanoic acid + L-Glutamate (R02199, EC 2.6.1.42). Catalysed by branched-chain amino acid aminotransferase: PQ457_09290.

## Leucine biosynthesis, 2-oxoisovalerate => 2-oxoisocaproate (module M00432, complete in this genome)
1. 3-Methyl-2-oxobutanoic acid + Acetyl-CoA => alpha-Isopropylmalate. alpha-Isopropylmalate + CoA <=> Acetyl-CoA + 3-Methyl-2-oxobutanoic acid + H2O (R01213, EC 2.3.3.13). Catalysed by 2-isopropylmalate synthase: leuA (PQ457_05265).
2. alpha-Isopropylmalate <=> (2R,3S)-3-Isopropylmalate. alpha-Isopropylmalate <=> 2-Isopropylmaleate + H2O (R03968, EC 4.2.1.33). Catalysed by 3-isopropylmalate/(R)-2-methylmalate dehydratase large subunit: leuC (PQ457_09085), leuC (PQ457_16570), PQ457_16705; 3-isopropylmalate/(R)-2-methylmalate dehydratase small subunit: leuD (PQ457_09095), leuD (PQ457_16565), leuD (PQ457_16700). Then: (2R,3S)-3-Isopropylmalate <=> 2-Isopropylmaleate + H2O (R04001, EC 4.2.1.33). Catalysed by 3-isopropylmalate/(R)-2-methylmalate dehydratase large subunit: leuC, PQ457_16705; 3-isopropylmalate/(R)-2-methylmalate dehydratase small subunit: leuD.
3. (2R,3S)-3-Isopropylmalate => 4-Methyl-2-oxopentanoate. (2R,3S)-3-Isopropylmalate + NAD+ <=> (2S)-2-Isopropyl-3-oxosuccinate + NADH + H+ (R04426, EC 1.1.1.85). Catalysed by 3-isopropylmalate dehydrogenase: leuB (PQ457_12300). Then: 4-Methyl-2-oxopentanoate + CO2 <=> (2S)-2-Isopropyl-3-oxosuccinate (R01652). Non-enzymatic.

## Isoleucine biosynthesis, pyruvate => 2-oxobutanoate (module M00535, partly present)
1. Pyruvate => (R)-2-Methylmalate. Reaction R07399.
2. (R)-2-Methylmalate => 2-Methylmaleate. (R)-2-Methylmalate <=> 2-Methylmaleate + H2O (R03896, EC 4.2.1.35). Catalysed by 3-isopropylmalate/(R)-2-methylmalate dehydratase large subunit: leuC, PQ457_16705; 3-isopropylmalate/(R)-2-methylmalate dehydratase small subunit: leuD.
3. 2-Methylmaleate => D-erythro-3-Methylmalate. 2-Methylmaleate + H2O <=> D-erythro-3-Methylmalate (R03898, EC 4.2.1.35). Catalysed by 3-isopropylmalate/(R)-2-methylmalate dehydratase large subunit: leuC, PQ457_16705; 3-isopropylmalate/(R)-2-methylmalate dehydratase small subunit: leuD.
4. D-erythro-3-Methylmalate => 2-Oxobutanoate. 2-Oxobutanoate + CO2 + NADH + H+ <=> D-erythro-3-Methylmalate + NAD+ (R00994, EC 1.1.1.85). Catalysed by 3-isopropylmalate dehydrogenase: leuB.

## Further reactions
L-Threonine => 2-Oxobutanoate. L-Threonine <=> 2-Oxobutanoate + Ammonia (R00996, EC 4.3.1.19). Catalysed by threonine dehydratase: PQ457_02720.
L-Leucine <=> 4-Methyl-2-oxopentanoate. L-Leucine + 2-Oxoglutarate <=> 4-Methyl-2-oxopentanoate + L-Glutamate (R01090, EC 2.6.1.42). Catalysed by branched-chain amino acid aminotransferase: PQ457_09290.

## Modules complete in this genome
Valine/isoleucine biosynthesis, pyruvate => valine / 2-oxobutanoate => isoleucine (M00019)
Isoleucine biosynthesis, threonine => 2-oxobutanoate => isoleucine (M00570)
Leucine biosynthesis, 2-oxoisovalerate => 2-oxoisocaproate (M00432)
